AGORA2 Paenibacillus senegalensis JC66: Methionine and cysteine metabolism
Organism: Paenibacillus senegalensis JC66
25 reactions and 21 genes.
Reactions are grouped by the subsystem they have in other AGORA2 strains.

1. Methyltransferase, EC 2.1.1.-
   5 Methyltetrahydropteroyltri L glutamate + S-Adenosyl-L-homocysteine + H+ ⇌ S-Adenosyl-L-methionine + Tetrahydropteroyltri L glutamate  (cytoplasm)
   Genes: PSHG_RS21905

2. Adenosylhomocysteinase, EC 3.3.1.1
   S-Adenosyl-L-homocysteine + H2O ⇌ Adenosine + L-homocysteine  (cytoplasm)
   Genes: PSHG_RS04790

3. O-Acetyl-L-homoserine acetate-lyase, EC 2.5.1.49
   O-Acetyl-L-homoserine + Reduced thioredoxin + thiosulfate(2-) ⇌ Acetate + H+ + L-homocysteine + Sulfite + Oxidized thioredoxin  (cytoplasm)
   Genes: PSHG_RS05325

4. cysteine synthase (Thiosulfate), EC 2.5.1.47
   O-Acetyl-L-serine + Reduced thioredoxin + thiosulfate(2-) ⇌ Acetate + L-cysteine + H+ + Sulfite + Oxidized thioredoxin  (cytoplasm)
   Genes: PSHG_RS24720 or PSHG_RS26195 or PSHG_RS09865

5. Cysteine Desulfhydrase, EC 4.4.1.1
   L-cysteine + H2O → Hydrogen sulfide + Ammonium + Pyruvate  (cytoplasm)
   Genes: PSHG_RS01945

6. O-acetylhomoserine (thiol)-lyase, EC 2.5.1.49
   O-Acetyl-L-homoserine + Hydrogen sulfide → Acetate + H+ + L-homocysteine  (cytoplasm)
   Genes: PSHG_RS05325

7. 5-MethyltetrahydrofolateL-homocysteine S-methyltransferase, EC 2.1.1.13
   5-Methyltetrahydrofolate + L-homocysteine ⇌ H+ + L-methionine + 5,6,7,8-Tetrahydrofolate  (cytoplasm)
   Genes: PSHG_RS13300

8. Methionine Adenosyltransferase, EC 2.5.1.6
   ATP + H2O + L-methionine → S-Adenosyl-L-methionine + phosphate + Diphosphate  (cytoplasm)
   Genes: PSHG_RS24120

9. L-methionine-S-oxide reductase, reversible, EC 1.8.4.13, 1.8.4.14
   L-Methionine Sulfoxide + Reduced thioredoxin ⇌ H2O + L-methionine + Oxidized thioredoxin  (cytoplasm)
   Genes: PSHG_RS11555

10. 5 methyltetrahydropteroyltriglutamate homocysteine S methyltransferase, EC 2.1.1.14
   5 Methyltetrahydropteroyltri L glutamate + L-homocysteine → L-methionine + Tetrahydropteroyltri L glutamate  (cytoplasm)
   Genes: PSHG_RS21905

11. cysteine synthase, EC 2.5.1.47
   O-Acetyl-L-serine + Hydrogen sulfide → Acetate + L-cysteine + H+  (cytoplasm)
   Genes: PSHG_RS26195 or PSHG_RS24720 or PSHG_RS09865

12. O-Acetyl-L-homoserine succinate-lyase (adding cysteine), EC 2.5.1.48
   O-Acetyl-L-homoserine + L-cysteine → Acetate + L-cystathionine + H+  (cytoplasm)
   Genes: PSHG_RS09690

13. cystathionine b-lyase, EC 4.4.1.8
   L-cystathionine + H2O → L-homocysteine + Ammonium + Pyruvate  (cytoplasm)
   Genes: PSHG_RS01945

14. O-succinylhomoserine lyase reversible, EC 4.2.99.9
   L-cysteine + O-Succinyl-L-homoserine ⇌ L-cystathionine + H+ + Succinate  (cytoplasm)
   Genes: PSHG_RS09690

15. O-succinylhomoserine lyase (H2S), irreversible, EC 4.2.99.9
   Hydrogen sulfide + O-Succinyl-L-homoserine → H+ + L-homocysteine + Succinate  (cytoplasm)
   Genes: PSHG_RS05325

16. S-adenosylhomocysteine nucleosidase reversible, EC 3.2.2.9
   S-Adenosyl-L-homocysteine + H2O ⇌ Adenine + S-Ribosyl-L-homocysteine  (cytoplasm)
   Genes: PSHG_RS04240 and PSHG_RS04240

17. 2-Hydroxy-3-keto-5-methylthiopentenyl-1-phosphate isomerase, EC 5.3.2.5
   2-Hydroxy-3-keto-5-methylthiopentenyl-1-phosphate → 2,3-diketo-5-methylthio-1-phosphopentane  (cytoplasm)
   Genes: PSHG_RS13870

18. Acireductone Synthase (Homo Sapiens)
   2,3-diketo-5-methylthio-1-phosphopentane + H2O → 1,2-Dihydroxy-5-(Methylthio)Pent-1-En-3-One + H+ + phosphate  (cytoplasm)
   Genes: PSHG_RS13875

19. Acireductone Dixoygenase 1 (Homo Sapiens)
   1,2-Dihydroxy-5-(Methylthio)Pent-1-En-3-One + O2 → 2-keto-4-methylthiobutyrate + Formate + H+  (cytoplasm)
   Genes: PSHG_RS13305

20. 2-keto-4-methylthiobutyrate transamination, EC 2.6.1.5, 2.6.1.57
   2-keto-4-methylthiobutyrate + L-glutamate → 2-Oxoglutarate + L-methionine  (cytoplasm)
   Genes: PSHG_RS13845

21. homoserine O-succinyltransferase, EC 2.3.1.46
   L-homoserine + Succinyl-CoA → CoA + O-Succinyl-L-homoserine  (cytoplasm)
   Genes: PSHG_RS09695

22. O-succinylhomoserine lyase (elimination)
   H2O + O-Succinyl-L-homoserine → 2-Oxobutanoate + H+ + Ammonium + Succinate  (cytoplasm)
   Genes: PSHG_RS09690

23. RE3009C
   Phosphoadenosine phosphosulfate + Reduced thioredoxin → 2 H+ + adenosine 3,5-bismonophosphate(4-) + Sulfite + Oxidized thioredoxin  (cytoplasm)
   Genes: PSHG_RS25360 and PSHG_RS25360

24. Serine acetyltransferase (EC 2.3.1.30)
   Acetyl-CoA + L-serine → O-Acetyl-L-serine + CoA  (cytoplasm)
   Genes: PSHG_RS25075

25. L-Serine Ammonia-Lyase Ec:4.3.1.17
   L-serine → Ammonium + Pyruvate  (cytoplasm)
   Genes: PSHG_RS13095 and PSHG_RS13090

Genes: PSHG_RS21905, PSHG_RS04790, PSHG_RS04240, PSHG_RS05325, PSHG_RS01945, PSHG_RS26195, PSHG_RS24720, PSHG_RS09865, PSHG_RS13305, PSHG_RS13875, PSHG_RS13870, PSHG_RS09695, PSHG_RS24120, PSHG_RS09690, PSHG_RS11555, PSHG_RS13300, PSHG_RS25360, PSHG_RS25075, PSHG_RS13845, PSHG_RS13095, PSHG_RS13090